Lysine metabolism in Cryobacterium roopkundense RuG17
Subsystem of EMBL GEMs Cryobacterium roopkundense RuG17, a genome-scale metabolic model of Cryobacterium roopkundense RuG17. It holds 6 reactions and 5 genes.
The model file names no subsystems; reactions are grouped by the subsystem or pathway that their identifiers have in BiGG, VMH, KEGG or MetaCyc, so a group may be only a fragment of its pathway.

- L-Lysine + O2 -> CO2 + H+ + H2O + 5-Aminopentanamide in the cytosol. Lysine oxygenase (EC 1.13.12.2), no gene assigned.
- H2O + 5-Aminopentanamide -> 5-Aminopentanoate + Ammonia in the cytosol. APENTAMAH (EC 3.5.1.30), encoded by WP_052541887.1.
- 2-Oxoglutarate + 5-Aminopentanoate <-> L-Glutamate + 5-Oxopentanoate in the cytosol. 5-aminopentanoate:2-oxoglutarate aminotransferase (EC 2.6.1.48), encoded by WP_035837205.1.
- H2O + NAD+ + 5-Oxopentanoate -> 2 H+ + NADH + Glutarate in the cytosol. Glutarate-semialdehyde:NAD+ oxidoreductase (EC 1.2.1.20), encoded by WP_035840308.1 or WP_084141288.1.
- ATP + CoA + Glutarate -> ADP + Phosphate + Glutaryl-CoA in the cytosol. Glutaryl-CoA synthetase (EC 6.2.1.6), no gene assigned.
- FAD + H+ + Glutaryl-CoA -> Crotonoyl-CoA + CO2 + FADH2 in the cytosol. Glutaryl-CoA dehydrogenase (citosol) (EC 1.3.99.7), encoded by WP_035837712.1.